OSTN
Organism: Homo sapiens
Evidence: text mining, prediction, high-throughput screens or automatic expansion of pathway diagrams; not curated as such by hand
Identifier: P61366
Protein name: Osteocrin

Text-mined or predicted regulation:
Transcription factors without a cited paper, each regulates transcription of OSTN: CEBPA, CTCF, ESR1, FOXA1, GATA2, GATA3, HNF4A, STAT1, TAL1, TFAP2C [PAZAR, DoRothEA confidence D]